One subsystem of EMBL GEMs Pseudomonas pelagia CL AP6, a genome-scale metabolic model of Pseudomonas pelagia CL AP6: 11 reactions and 8 genes.
The model file names no subsystems; reactions are grouped by the subsystem or pathway that their identifiers have in BiGG, VMH, KEGG or MetaCyc, so a group may be only a fragment of its pathway.

- H2O + Two linked disacharide pentapeptide and tripeptide murein units (uncrosslinked, middle of chain) => D-Alanine + Two linked disacharide tetrapeptide and tripeptide murein units (uncrosslinked, middle of chain) in the periplasm. Murein D,D-carboxypeptidase (murein5p3p) (periplasm) (EC 3.4.16.4), encoded by WP_022961318.1 or WP_022962270.1.
- 2 Undecaprenyl-diphospho-N-acetylmuramoyl-(N-acetylglucosamine)-L-ala-D-glu-meso-2,6-diaminopimeloyl-D-ala-D-ala [cytosol] => 2 H+ [cytosol] + 2 Undecaprenyl diphosphate [cytosol] + Two linked disacharide pentapeptide murein units (uncrosslinked, middle of chain) [periplasm]. Murein polymerizing transglycosylase, encoded by WP_022964497.1 or WP_052185309.1 or (WP_022964497.1 and WP_022964854.1) or (WP_022964854.1 and WP_052185309.1).
- Two linked disacharide pentapeptide murein units (uncrosslinked, middle of chain) => D-Alanine + Two disacharide linked murein units, pentapeptide crosslinked tetrapeptide (A2pm->D-ala) (middle of chain) in the periplasm. Murein crosslinking transpeptidase 1A:(A2pm->D-ala) (periplasm), encoded by WP_022961322.1 or WP_022964497.1 or WP_052185309.1 or WP_052185317.1.
- H2O + Two disacharide linked murein units, pentapeptide crosslinked tetrapeptide (A2pm->D-ala) (middle of chain) => D-Alanine + Two disacharide linked murein units, tetrapeptide corsslinked tetrapeptide (A2pm->D-ala) (middle of chain) in the periplasm. Murein D,D-carboxypeptidase (murein5px4p) (periplasm) (EC 3.4.16.4), encoded by WP_022961318.1 or WP_022962270.1.
- Two linked disacharide pentapeptide murein units (uncrosslinked, middle of chain) => D-Alanyl-D-alanine + Two disacharide linked murein units, pentapeptide corsslinked tripeptide (A2pm->A2pm) (middle of chain) in the periplasm. Murein crosslinking transpeptidase 1B:(A2pm->A2pm) (periplasm), encoded by WP_022964497.1 or WP_052185309.1.
- H2O + Two disacharide linked murein units, pentapeptide corsslinked tripeptide (A2pm->A2pm) (middle of chain) => D-Alanyl-D-alanine + Two disacharide linked murein units, tripeptide crosslinked tripeptide (A2pm->A2pm) (middle of chain) in the periplasm. Murein L,D-carboxypeptidase (murein5px3p) (periplasm) (EC 3.4.17.13), no gene assigned.
- H2O + Two linked disacharide pentapeptide murein units (uncrosslinked, middle of chain) => D-Alanine + Two linked disacharide pentapeptide and tetrapeptide murein units (uncrosslinked, middle of chain) in the periplasm. Murein D,D-carboxypeptidase (murein5p5p) (periplasm) (EC 3.4.16.4), encoded by WP_022961318.1 or WP_022962270.1.
- H2O + Two linked disacharide pentapeptide and tetrapeptide murein units (uncrosslinked, middle of chain) => D-Alanine + Two linked disacharide tetrapeptide murein units (uncrosslinked, middle of chain) in the periplasm. Murein D,D-carboxypeptidase (murein5p4p) (periplasm) (EC 3.4.16.4), encoded by WP_022961318.1 or WP_022962270.1.
- Undecaprenyl-diphospho-N-acetylmuramoyl-(N-acetylglucosamine)-L-ala-D-glu-meso-2,6-diaminopimeloyl-D-ala-D-ala [cytosol] + Two linked disacharide pentapeptide murein units (uncrosslinked, middle of chain) [periplasm] => H+ [cytosol] + Undecaprenyl diphosphate [cytosol] + Three linked disacharide pentapeptide murein units (uncrosslinked, middle of chain) [periplasm]. Murein polymerizing transglycosylase 2 (three linked units), encoded by WP_022963567.1 or WP_022964497.1 or WP_052185309.1 or (WP_022964497.1 and WP_022964854.1) or (WP_022964854.1 and WP_052185309.1).
- Three linked disacharide pentapeptide murein units (uncrosslinked, middle of chain) => 2 D-Alanine + Three disacharide linked murein units (pentapeptide crosslinked tetrapeptide (A2pm->D-ala) tetrapeptide corsslinked tetrapeptide (A2pm->D-ala)) (middle of chain) in the periplasm. Murein crosslinking transpeptidase 1A:(A2pm->D-ala) (periplasm), encoded by WP_022961322.1 or WP_022964497.1 or WP_052185309.1 or WP_052185317.1.
- H2O + Three disacharide linked murein units (pentapeptide crosslinked tetrapeptide (A2pm->D-ala) tetrapeptide corsslinked tetrapeptide (A2pm->D-ala)) (middle of chain) => D-Alanine + Three disacharide linked murein units (tetrapeptide crosslinked tetrapeptide (A2pm->D-ala) & tetrapeptide corsslinked tetrapeptide (A2pm->D-ala)) (middle of chain) in the periplasm. Murein D,D-carboxypeptidase (murein5px4px4p) (periplasm) (EC 3.4.16.4), encoded by WP_022961318.1 or WP_022962270.1.

Genes: WP_022961322.1, WP_022964497.1, WP_052185309.1, WP_052185317.1, WP_022961318.1, WP_022962270.1, WP_022964854.1, WP_022963567.1

Subsystem: Murein Biosynthesis